Organism: Mus musculus (translated from human by orthology)
Evidence: text mining, prediction, high-throughput screens or automatic expansion of pathway diagrams; not curated as such by hand

Text-mined or predicted regulation:
1. Csnk2a2 (Casein kinase II subunit alpha') acts on [this gene product] [NetworKIN; PMID 17570479]
2. Egf (Pro-epidermal growth factor) acts on [this gene product] [BEL-Large-Corpus; PMID 17081983]
3. Gsk3b (Glycogen synthase kinase-3 beta) acts on [this gene product] [NetworKIN; PMID 17570479]
4. Mapk9 (Mitogen-activated protein kinase 9) acts on [this gene product] [NetworKIN; PMID 17570479]
5. Sik1 (Serine/threonine-protein kinase SIK1) acts on [this gene product] [Sparser; PMID 31784636]
6. E2f2 (Transcription factor E2F2) induces transcription of [this gene product] [GEREDB; PMID 12612083]
7. E2f4 (Transcription factor E2F4) regulates transcription of [this gene product] [HTRIdb, PAZAR, DoRothEA confidence D; PMID 17531812]
8. Rbpj (Recombining binding protein suppressor of hairless) represses transcription of [this gene product] [TFactS, DoRothEA confidence D; PMID 15976316]
9. Transcription factors without a cited paper, each regulates transcription of [this gene product]: E2f1 [ARACNe-GTEx, ENCODE-proximal, JASPAR, PAZAR, DoRothEA confidence B]; Foxk1 [IntAct, DoRothEA confidence D]; Stat1 [PAZAR, DoRothEA confidence D]; Tfap2c [ENCODE-proximal]; Tp53 [ARACNe-GTEx, RegNetwork, TRED, DoRothEA confidence D]
10. Phosphorylation at Ser27 by Gsk3b [KEA; PMID 17570479]; Mapk9 [KEA; PMID 17570479]
11. Phosphorylation at Ser32 by Rps6ka5 [PhosphoNetworks]
12. Phosphorylation at Thr39 by Egf [BEL-Large-Corpus; PMID 17081983]
13. Phosphorylation at Ser53 by Dbf4 [Sparser; PMID 26167883]
14. Phosphorylation at Thr106 by Csnk2a2 [KEA; PMID 17570479]
15. Phosphorylation at Ser108 by Dbf4 [RLIMS-P; PMID 18286467]; Atm [Sparser; PMID 25249630]
16. Phosphorylation at Tyr137 by Egf [BEL-Large-Corpus; PMID 17081983]
17. Phosphorylation at Ser139 by Sik1 [Sparser; PMID 31784636]; Csnk2a2 [KEA; PMID 17570479]

Target: Mcm2
Identifier: P97310
Protein name: DNA replication licensing factor MCM2